A KEGG organism pathway
Organism: Chamaesiphon minutus (Prokaryotes > Bacteria > Cyanobacteriota > Chamaesiphon)
Projected from a reference pathway through KEGG orthologs, so not all of it need apply to this organism.

## Reactions
  L-Leucine <=> 4-Methyl-2-oxopentanoate. L-Leucine + 2-Oxoglutarate <=> 4-Methyl-2-oxopentanoate + L-Glutamate (R01090, EC 2.6.1.42). Catalysed by branched-chain amino acid aminotransferase: Cha6605_4829.
  Enzyme N6-(dihydrolipoyl)lysine => Enzyme N6-(lipoyl)lysine. Enzyme N6-(dihydrolipoyl)lysine + NAD+ <=> Enzyme N6-(lipoyl)lysine + NADH + H+ (R07618, EC 1.8.1.4). Catalysed by dihydrolipoyl dehydrogenase: Cha6605_5068.
  (S)-3-Hydroxyisobutyrate <=> (S)-Methylmalonate semialdehyde. (S)-3-Hydroxyisobutyrate + NAD+ <=> (S)-Methylmalonate semialdehyde + NADH + H+ (R05066, EC 1.1.1.31). Catalysed by 3-hydroxyisobutyrate dehydrogenase: Cha6605_6205.
  (S)-Methylmalonate semialdehyde => Methylmalonate. (S)-Methylmalonate semialdehyde + NAD+ + H2O <=> Methylmalonate + NADH + H+ (R03869, EC 1.2.1.3). Catalysed by aldehyde dehydrogenase (NAD+): Cha6605_3084.
  Methylmalonate => (R)-Methylmalonyl-CoA. Methylmalonate + CoA + ATP <=> (R)-Methylmalonyl-CoA + AMP + Diphosphate (R03383, EC 6.2.1.-). Catalysed by malonyl-CoA/methylmalonyl-CoA synthetase: Cha6605_1276.
  L-Valine <=> 3-Methyl-2-oxobutanoic acid. L-Valine + 2-Oxoglutarate <=> 3-Methyl-2-oxobutanoic acid + L-Glutamate (R01214, EC 2.6.1.42). Catalysed by branched-chain amino acid aminotransferase: Cha6605_4829.
  L-Isoleucine <=> (S)-3-Methyl-2-oxopentanoic acid. L-Isoleucine + 2-Oxoglutarate <=> (S)-3-Methyl-2-oxopentanoic acid + L-Glutamate (R02199, EC 2.6.1.42). Catalysed by branched-chain amino acid aminotransferase: Cha6605_4829.

The pathway described above: Valine, leucine and isoleucine degradation - Chamaesiphon minutus
KEGG pathway cmp00280
Class: Metabolism > Amino acid metabolism
